Carbon fixation in photosynthetic organisms - Streptomyces poriferorum
KEGG pathway spof00710
Organism: Streptomyces poriferorum (Prokaryotes > Bacteria > Actinomycetota > Streptomyces)
Genes are placed on KEGG's reference pathway by orthology. The organism may not use every step.
Class: Metabolism > Energy metabolism

## CAM (Crassulacean acid metabolism), dark (module M00168, complete in this genome)
(1) Phosphoenolpyruvate + CO2 => Oxaloacetate. Orthophosphate + Oxaloacetate <=> H2O + Phosphoenolpyruvate + CO2 (R00345, EC 4.1.1.31). Catalysed by phosphoenolpyruvate carboxylase: ppc (P8A21_15520).
(2) Oxaloacetate => (S)-Malate. (S)-Malate + NAD+ <=> Oxaloacetate + NADH + H+ (R00342, EC 1.1.1.37). Catalysed by malate dehydrogenase: P8A21_24655.

## Reductive pentose phosphate cycle (Calvin cycle) (module M00165, partly present)
(1) CO2 + D-Ribulose 1,5-bisphosphate => 3-Phospho-D-glycerate. Reaction R00024. No gene is listed for this step.
(2) 3-Phospho-D-glycerate => 3-Phospho-D-glyceroyl phosphate. ATP + 3-Phospho-D-glycerate <=> ADP + 3-Phospho-D-glyceroyl phosphate (R01512, EC 2.7.2.3). Catalysed by phosphoglycerate kinase: P8A21_09135.
(3) 3-Phospho-D-glyceroyl phosphate => D-Glyceraldehyde 3-phosphate. D-Glyceraldehyde 3-phosphate + Orthophosphate + NAD+ <=> 3-Phospho-D-glyceroyl phosphate + NADH + H+ (R01061, EC 1.2.1.12). Catalysed by glyceraldehyde 3-phosphate dehydrogenase (phosphorylating): gap (P8A21_09140), P8A21_35695, gap (P8A21_37245).
(4) D-Glyceraldehyde 3-phosphate <=> Glycerone phosphate (R01015, EC 5.3.1.1). Catalysed by triosephosphate isomerase (TIM): tpiA (P8A21_09130).
(5) D-Glyceraldehyde 3-phosphate + Glycerone phosphate => D-Fructose 1,6-bisphosphate. D-Fructose 1,6-bisphosphate <=> Glycerone phosphate + D-Glyceraldehyde 3-phosphate (R01068, EC 4.1.2.13). Catalysed by fructose-bisphosphate aldolase, class II: fbaA (P8A21_18430), P8A21_21945.
(6) D-Fructose 1,6-bisphosphate => D-Fructose 6-phosphate. D-Fructose 1,6-bisphosphate + H2O <=> D-Fructose 6-phosphate + Orthophosphate (R00762, EC 3.1.3.11). Catalysed by fructose-1,6-bisphosphatase II: glpX (P8A21_25860).
(7) D-Fructose 6-phosphate + D-Glyceraldehyde 3-phosphate <=> D-Erythrose 4-phosphate + D-Xylulose 5-phosphate (R01067, EC 2.2.1.1). Catalysed by transketolase: P8A21_04110, tkt (P8A21_09075), P8A21_35580.
(8) D-Erythrose 4-phosphate + Glycerone phosphate => Sedoheptulose 1,7-bisphosphate. Sedoheptulose 1,7-bisphosphate <=> Glycerone phosphate + D-Erythrose 4-phosphate (R01829, EC 4.1.2.13). Catalysed by fructose-bisphosphate aldolase, class II: fbaA, P8A21_21945.
(9) From the product of step 7: D-Erythrose 4-phosphate + D-Fructose 6-phosphate => Sedoheptulose 7-phosphate + D-Glyceraldehyde 3-phosphate. Sedoheptulose 7-phosphate + D-Glyceraldehyde 3-phosphate <=> D-Erythrose 4-phosphate + D-Fructose 6-phosphate (R08575, EC 2.2.1.2). Catalysed by transaldolase: tal (P8A21_09080).
(10) From the product of step 8: Sedoheptulose 1,7-bisphosphate => Sedoheptulose 7-phosphate. Reaction R01845. No gene is listed for this step.
(11) Sedoheptulose 7-phosphate + D-Glyceraldehyde 3-phosphate <=> D-Ribose 5-phosphate + D-Xylulose 5-phosphate (R01641, EC 2.2.1.1). Catalysed by transketolase: P8A21_04110, tkt, P8A21_35580.
(12) D-Ribose 5-phosphate <=> D-Ribulose 5-phosphate (R01056, EC 5.3.1.6). Catalysed by ribose 5-phosphate isomerase B: P8A21_12715.
(13) From the product of step 11: D-Xylulose 5-phosphate => D-Ribulose 5-phosphate. D-Ribulose 5-phosphate <=> D-Xylulose 5-phosphate (R01529, EC 5.1.3.1). Catalysed by ribulose-phosphate 3-epimerase: rpe (P8A21_06325).
(14) D-Ribulose 5-phosphate => D-Ribulose 1,5-bisphosphate. Reaction R01523. No gene is listed for this step.

## Further reactions
  Pyruvate => Phosphoenolpyruvate. ATP + Pyruvate + Orthophosphate <=> AMP + Phosphoenolpyruvate + Diphosphate (R00206, EC 2.7.9.1). Catalysed by pyruvate, orthophosphate dikinase: ppdK (P8A21_12115).

## Modules complete in this genome
  CAM (Crassulacean acid metabolism), dark (M00168)
